Vesicle trafficking > ER export trafficking > Coat protein II (COPII) coatomer machinery > coat protein complex
Salvia bowleyana, MapMan bin assignment (PLAZA 5.0)

Identifier: 22.1.1.1
Parent bin: Vesicle trafficking > ER export trafficking > Coat protein II (COPII) coatomer machinery
Child terms with annotated genes: Vesicle trafficking > ER export trafficking > Coat protein II (COPII) coatomer machinery > coat protein complex > scaffolding component Sec13 (2); Vesicle trafficking > ER export trafficking > Coat protein II (COPII) coatomer machinery > coat protein complex > scaffolding component Sec31 (4); Vesicle trafficking > ER export trafficking > Coat protein II (COPII) coatomer machinery > coat protein complex > Sec23/24 cargo adaptor subcomplex (5)

Vesicle trafficking > ER export trafficking > Coat protein II (COPII) coatomer machinery > coat protein complex > scaffolding component Sec13 (2):
- SalBow1G8656
- SalBow2G0476

Vesicle trafficking > ER export trafficking > Coat protein II (COPII) coatomer machinery > coat protein complex > scaffolding component Sec31 (4):
SalBow5G1268 SalBow5G4104 SalBow6G2677 SalBow6G7160

Vesicle trafficking > ER export trafficking > Coat protein II (COPII) coatomer machinery > coat protein complex > Sec23/24 cargo adaptor subcomplex (5):
- SalBow2G0394
- SalBow1G7112
- SalBow5G3735
- SalBow6G7103
- SalBow4G1268
